A KEGG organism pathway
Organism: Burkholderia lata (Prokaryotes > Bacteria > Betaproteobacteria > Burkholderia)
Derived from the reference map by orthology, which does not show that the pathway is active here.

## Reactions
- UDP-glucose <=> UDP-glucuronate. UDP-glucose + H2O + 2 NAD+ <=> UDP-glucuronate + 2 NADH + 2 H+ (R00286, EC 1.1.1.22). Catalysed by UDPglucose 6-dehydrogenase: Bcep18194_B2275, Bcep18194_B0866, Bcep18194_A4164.
- Xylitol <=> D-Xylulose. Xylitol + NAD+ <=> D-Xylulose + NADH + H+ (R01896, EC 1.1.1.9). Catalysed by D-xylulose reductase: Bcep18194_B3068.
- D-Xylulose <=> D-Xylulose 5-phosphate. ATP + D-Xylulose <=> ADP + D-Xylulose 5-phosphate (R01639, EC 2.7.1.17). Catalysed by xylulokinase: Bcep18194_B3071, Bcep18194_A5917, Bcep18194_A5936.
- D-Glucose 1-phosphate => UDP-glucose. UTP + D-Glucose 1-phosphate <=> Diphosphate + UDP-glucose (R00289, EC 2.7.7.9). Catalysed by UTP--glucose-1-phosphate uridylyltransferase: Bcep18194_C7385, Bcep18194_B2109, Bcep18194_A4584.
- D-Mannonate <=> 2-Dehydro-3-deoxy-D-gluconate. D-Mannonate <=> 2-Dehydro-3-deoxy-D-gluconate + H2O (R05606, EC 4.2.1.8). Catalysed by mannonate dehydratase: Bcep18194_B1358.
- D-Xylose => D-Xylonolactone. D-Xylose + NAD+ <=> D-Xylonolactone + NADH + H+ (R01429, EC 1.1.1.175). Catalysed by D-xylose 1-dehydrogenase: Bcep18194_A3706.
- 2,5-Dioxopentanoate => 2-Oxoglutarate. 2,5-Dioxopentanoate + NADP+ + H2O <=> 2-Oxoglutarate + NADPH + H+ (R00264, EC 1.2.1.26). Catalysed by 2,5-dioxopentanoate dehydrogenase: Bcep18194_B1897, Bcep18194_B0328.
- 2-Dehydro-3-deoxy-D-gluconate <=> (4S)-4,6-Dihydroxy-2,5-dioxohexanoate. 2-Dehydro-3-deoxy-D-gluconate + NAD+ <=> (4S)-4,6-Dihydroxy-2,5-dioxohexanoate + NADH + H+ (R01542, EC 1.1.1.127). Catalysed by 2-dehydro-3-deoxy-D-gluconate 5-dehydrogenase: Bcep18194_B0563.
- D-Ribulose 5-phosphate <=> D-Xylulose 5-phosphate (R01529, EC 5.1.3.1). Catalysed by ribulose-phosphate 3-epimerase: Bcep18194_A3623.
- D-Ribulose <=> D-Ribulose 5-phosphate. ATP + D-Ribulose <=> ADP + D-Ribulose 5-phosphate (R01526, EC 2.7.1.16). Catalysed by ribulokinase: Bcep18194_B0888.
- D-Ribulose 1-phosphate <=> Glycerone phosphate + Glycolaldehyde (R12696, EC 4.1.2.17). Catalysed by L-fuculose-phosphate aldolase: Bcep18194_B0077.
- L-Ribulose <=> L-Ribulose 5-phosphate. ATP + L-Ribulose <=> ADP + L-Ribulose 5-phosphate (R02439, EC 2.7.1.16). Catalysed by ribulokinase: Bcep18194_B0888.
- L-Ribulose 5-phosphate <=> D-Xylulose 5-phosphate (R05850, EC 5.1.3.4). Catalysed by L-ribulose-5-phosphate 4-epimerase: Bcep18194_B2613.
- D-Arabitol <=> D-Xylulose. D-Arabitol + NAD+ <=> D-Xylulose + NADH + H+ (R05604, EC 1.1.1.11). Catalysed by D-arabinitol 4-dehydrogenase: Bcep18194_A5916.

Name of this pathway: Pentose and glucuronate interconversions - Burkholderia lata
KEGG pathway bur00040
Class: Metabolism > Carbohydrate metabolism
